Glycine biosynthesis in Actinoplanes friuliensis DSM 7358

Class: Amino-acid biosynthesis. Proteins placed by automatic annotation (unreviewed entries).

Sub-pathway: glycine from L-serine
Step 1 of 1: glycine hydroxymethyltransferase (EC 2.1.2.1). Genes: glyA (AFR_03190, U5VQ35), glyA (AFR_37380, U5WCK2)
  (6R)-5,10-methylene-5,6,7,8-tetrahydrofolate + glycine + H2O = (6S)-5,6,7,8-tetrahydrofolate + L-serine [RHEA:15481]
